Organism: Streptomyces mesophilus. Proteins placed by automatic annotation (unreviewed entries).

Sub-pathway: UDP-alpha-D-glucuronate from UDP-alpha-D-glucose
Step 1 of 1: UDP-glucose 6-dehydrogenase (EC 1.1.1.22). Genes: G6045_29555 (A0A6G4XRE1)
  UDP-alpha-D-glucose + 2 NAD(+) + H2O = UDP-alpha-D-glucuronate + 2 NADH + 3 H(+) [RHEA:23596]

Pathway: UDP-alpha-D-glucuronate biosynthesis (nucleotide-sugar biosynthesis) in Streptomyces mesophilus.
